Pathway: Nitrogen metabolism - Parasaccharibacter sp. TMW 2.1888
KEGG pathway parz00910
Organism: Parasaccharibacter sp. TMW 2.1888 (Prokaryotes > Bacteria > Alphaproteobacteria > Parasaccharibacter)
Genes are placed on KEGG's reference pathway by orthology. The organism may not use every step.
Class: Metabolism > Energy metabolism

Reactions
* Ammonia => L-Glutamine. ATP + L-Glutamate + Ammonia <=> ADP + Orthophosphate + L-Glutamine (R00253, EC 6.3.1.2). Catalysed by glutamine synthetase: glnA (DTQ13_04415).
* L-Glutamate <=> Ammonia. L-Glutamate + NADP+ + H2O <=> 2-Oxoglutarate + Ammonia + NADPH + H+ (R00248, EC 1.4.1.13). Catalysed by glutamate synthase (NADPH) large chain: DTQ13_07650; glutamate synthase (NADPH) small chain: DTQ13_07645.
* L-Glutamine => L-Glutamate. 2 L-Glutamate + NADP+ <=> L-Glutamine + 2-Oxoglutarate + NADPH + H+ (R00114, EC 1.4.1.13). Catalysed by glutamate synthase (NADPH) large chain: DTQ13_07650; glutamate synthase (NADPH) small chain: DTQ13_07645.
* CO2 => HCO3-. HCO3- + H+ <=> CO2 + H2O (R10092, EC 4.2.1.1). Catalysed by carbonic anhydrase: DTQ13_07345.
